Glycolysis in Faecalibacterium prausnitzii L2-6

Class: Carbohydrate degradation. Proteins placed by automatic annotation (unreviewed entries).

Sub-pathway: D-glyceraldehyde 3-phosphate and glycerone phosphate from D-glucose
Step 2 of 4: glucose-6-phosphate isomerase (EC 5.3.1.9). Genes: pgi (FP2_02620, D4K349)
  alpha-D-glucose 6-phosphate = beta-D-fructose 6-phosphate [RHEA:11816]
Step 3 of 4: diphosphate--fructose-6-phosphate 1-phosphotransferase (EC 2.7.1.90). Genes: pfp (FP2_05410, D4K3T2), pfp (FP2_05420, D4K3T3)
  beta-D-fructose 6-phosphate + diphosphate = beta-D-fructose 1,6-bisphosphate + phosphate + H(+) [RHEA:13613]
Step 3 of 4: 6-phosphofructokinase (EC 2.7.1.11). Genes: pfkA (FP2_26310, D4K0Z0), pfkA (FP2_07600, D4K4C2)
  beta-D-fructose 6-phosphate + ATP = beta-D-fructose 1,6-bisphosphate + ADP + H(+) [RHEA:16109]

Sub-pathway: D-glyceraldehyde 3-phosphate from glycerone phosphate
Step 1 of 1: triose-phosphate isomerase (EC 5.3.1.1). Genes: tpiA (FP2_02560, D4K343)
  D-glyceraldehyde 3-phosphate = dihydroxyacetone phosphate [RHEA:18585]

Sub-pathway: pyruvate from D-glyceraldehyde 3-phosphate
Step 2 of 5: phosphoglycerate kinase (EC 2.7.2.3). Genes: pgk (FP2_02550, D4K342)
  (2R)-3-phosphoglycerate + ATP = (2R)-3-phospho-glyceroyl phosphate + ADP [RHEA:14801]
Step 3 of 5: phosphoglycerate mutase (2,3-diphosphoglycerate-dependent) (EC 5.4.2.11); phosphoglycerate mutase (2,3-diphosphoglycerate-independent) (EC 5.4.2.12). Genes: gpmI (FP2_02570, D4K344)
  (2R)-2-phosphoglycerate = (2R)-3-phosphoglycerate [RHEA:15901]
Step 4 of 5: phosphopyruvate hydratase (EC 4.2.1.11). Genes: eno (FP2_24770, D4K0J5)
  (2R)-2-phosphoglycerate = phosphoenolpyruvate + H2O [RHEA:10164]
Step 5 of 5: pyruvate kinase (EC 2.7.1.40). Genes: FP2_09760 (D4K4U0)
  pyruvate + ATP = phosphoenolpyruvate + ADP + H(+) [RHEA:18157]
